RNA processing > RNA splicing > spliceosome-associated non-snRNP factors > RS31/40/41 splicing factor
Galdieria sulphuraria, MapMan bin assignment (Mercator4 X4, Ensembl Plants 39)

Identifier: 16.4.6.3
Parent bin: RNA processing > RNA splicing > spliceosome-associated non-snRNP factors

Genes assigned to this bin (1):
- Gasu_15060 (arginine/serine-rich splicing factor, putative)
